EMBL GEMs Limimonas halophila DSM 25584: Fatty Acid Degradation
Organism: Limimonas halophila DSM 25584
3 reactions and 3 genes.
The model file names no subsystems; reactions are grouped by the subsystem or pathway that their identifiers have in BiGG, VMH, KEGG or MetaCyc, so a group may be only a fragment of its pathway.

reaction | equation | compartment | EC | gene rule | PMID
Acyl-CoA dehydrogenase (butanoyl-CoA) | Crotonoyl-CoA + H+ + Nicotinamide adenine dinucleotide - reduced → Butanoyl-CoA + Nicotinamide adenine dinucleotide | cytosol | 1.3.99.2 | WP_090019329.1 or WP_090019421.1 | -
Acyl-CoA dehydrogenase (hexanoyl-CoA) | H+ + Trans-Hex-2-enoyl-CoA + Nicotinamide adenine dinucleotide - reduced → Hexanoyl-CoA (n-C6:0CoA) + Nicotinamide adenine dinucleotide | cytosol | 1.3.1.44 | WP_090019329.1 or WP_090019421.1 | -
Fatty acid  CoA ligase  tetradecanoate | ATP + Coenzyme A + Tetradecanoate (n-C14:0) → AMP + Diphosphate + Tetradecanoyl-CoA (n-C14:0CoA) | cytosol | - | WP_090020205.1 | -

Genes: WP_090019329.1, WP_090019421.1, WP_090020205.1